Fatty acid biosynthesis in Paragonimus westermani

Class: Lipid metabolism. Proteins placed by automatic annotation (unreviewed entries).

Member: very-long-chain (3R)-3-hydroxyacyl-CoA dehydratase (EC 4.2.1.134). Genes: DEA37_0007218 (A0A5J4N9E9), DEA37_0005529 (A0A5J4NFZ8)
  a very-long-chain (3R)-3-hydroxyacyl-CoA = a very-long-chain (2E)-enoyl-CoA + H2O [RHEA:45812]
Other members. Genes: DEA37_0000561 (A0A5J4NPC4)
